Organism: Arthrobotrys flagrans. Proteins placed by automatic annotation (unreviewed entries).

Member: tRNA 4-demethylwyosine synthase (AdoMet-dependent) (EC 4.1.3.44). Genes: DFL_005802 (A0A436ZYK6)
  N(1)-methylguanosine(37) in tRNA(Phe) + pyruvate + S-adenosyl-L-methionine = 4-demethylwyosine(37) in tRNA(Phe) + 5'-deoxyadenosine + L-methionine + CO2 + H2O [RHEA:36347]
Member: tRNA(Phe) (4-demethylwyosine(37)-C(7)) aminocarboxypropyltransferase (EC 2.5.1.114). Genes: DFL_003227 (A0A437A0V1)
  4-demethylwyosine(37) in tRNA(Phe) + S-adenosyl-L-methionine = 4-demethyl-7-[(3S)-3-amino-3-carboxypropyl]wyosine(37) in tRNA(Phe) + S-methyl-5'-thioadenosine + H(+) [RHEA:36355]
Member: tRNA(Phe) [7-(3-amino-3-carboxypropyl)wyosine(37)-O]-methyltransferase (EC 2.1.1.290); tRNA(Phe) {7-[3-amino-3-(methoxycarbonyl)propyl]wyosine(37)-N}-methoxycarbonyltransferase (EC 2.3.1.231). Genes: DFL_006200 (A0A436ZZK8)
  7-[(3S)-3-amino-3-carboxypropyl]wyosine(37) in tRNA(Phe) + S-adenosyl-L-methionine = 7-[(3S)-(3-amino-3-methoxycarbonyl)propyl]wyosine(37) in tRNA(Phe) + S-adenosyl-L-homocysteine [RHEA:36903]
  7-[(3S)-(3-amino-3-methoxycarbonyl)propyl]wyosine(37) in tRNA(Phe) + S-adenosyl-L-methionine + CO2 = wybutosine(37) in tRNA(Phe) + S-adenosyl-L-homocysteine + 2 H(+) [RHEA:37119]

Pathway: wybutosine-tRNA(Phe) biosynthesis (trna modification) in Arthrobotrys flagrans.
